Pathway: Xylene degradation - Xanthomonas graminis
KEGG pathway xgm00622
Organism: Xanthomonas graminis (Prokaryotes > Bacteria > other Gammaproteobacteria > Xanthomonas)
Projected from a reference pathway through KEGG orthologs, so not all of it need apply to this organism.
Only part of this genome's gene assignments is listed here.
Class: Metabolism > Xenobiotics biodegradation and metabolism

## Reactions
- 2-Hydroxy-2,4-pentadienoate => 4-Hydroxy-2-oxopentanoate. 2-Hydroxy-2,4-pentadienoate + H2O <=> 4-Hydroxy-2-oxopentanoate (R02601, EC 4.2.1.80). Catalysed by 2-keto-4-pentenoate hydratase: KFS84_02845.
